Transport, extracellular in Enterococcus hermanniensis DSM 17122
Subsystem of EMBL GEMs Enterococcus hermanniensis DSM 17122, a genome-scale metabolic model of Enterococcus hermanniensis DSM 17122. It holds 34 reactions and 18 genes.
The model file names no subsystems; reactions are grouped by the subsystem or pathway that their identifiers have in BiGG, VMH, KEGG or MetaCyc, so a group may be only a fragment of its pathway.

- 4-Aminobutanoate [extracellular space] + H+ [extracellular space] ⇌ 4-Aminobutanoate [cytosol] + H+ [cytosol]. 4 aminobutyrate reversible transport in via proton symport, encoded by WP_071857679.1.
- Acetaldehyde [extracellular space] ⇌ Acetaldehyde [cytosol]. Acetaldehyde reversible transport, spontaneous (no gene).
- L-Alanine [extracellular space] + Sodium [extracellular space] → L-Alanine [cytosol] + Sodium [cytosol]. Alanine-Sodium symporter, encoded by WP_084405619.1.
- L-Arginine [extracellular space] ⇌ L-Arginine [cytosol]. ARGtiDF, no gene assigned.
- Butyrate (n-C4:0) [extracellular space] + H+ [extracellular space] ⇌ Butyrate (n-C4:0) [cytosol] + H+ [cytosol]. Butyrate transport via proton symport, reversible, no gene assigned.
- Benzoate [extracellular space] ⇌ Benzoate [cytosol]. Benzoate transport (diffusion), spontaneous (no gene).
- Choline [extracellular space] + H+ [extracellular space] ⇌ Choline [cytosol] + H+ [cytosol]. Choline transport via proton symport, no gene assigned.
- CO2 [extracellular space] ⇌ CO2 [cytosol]. CO2 transporter via diffusion, spontaneous (no gene).
- Gamma-butyrobetaine [cytosol] + L-Carnitine [extracellular space] → L-Carnitine [cytosol] + Gamma-butyrobetaine [extracellular space]. Carnitine/butyrobetaine antiporter, no gene assigned.
- Deoxycytidine [extracellular space] + H+ [extracellular space] → Deoxycytidine [cytosol] + H+ [cytosol]. Deoxycytidine transport in via proton symport, encoded by WP_071858447.1.
- H+ [extracellular space] + D-Lactate [extracellular space] ⇌ H+ [cytosol] + D-Lactate [cytosol]. D lactate transport via proton symport, no gene assigned.
- ATP [cytosol] + H2O [cytosol] + Deoxyribose [extracellular space] → ADP [cytosol] + H+ [cytosol] + Phosphate [cytosol] + Deoxyribose [cytosol]. Deoxyribose transport via ABC system, no gene assigned.
- D-Glyceraldehyde [extracellular space] ⇌ D-Glyceraldehyde [cytosol]. Glyceraldehyde facilitated diffusion, encoded by WP_071857328.1.
- Glycerol [cytosol] ⇌ Glycerol [extracellular space]. Glycerol transport via channel, encoded by WP_071857328.1 or WP_071858014.1.
- Glycine [extracellular space] + H+ [extracellular space] ⇌ Glycine [cytosol] + H+ [cytosol]. Glycine reversible transport via proton symport, encoded by WP_071858128.1.
- Guanine [extracellular space] + H+ [extracellular space] → Guanine [cytosol] + H+ [cytosol]. Guanine reversible transport via proton symport, encoded by WP_071857734.1 or WP_071858585.1.
- H2O [extracellular space] ⇌ H2O [cytosol]. H2O transport via diffusion, encoded by WP_071857678.1 (can also be spontaneous).
- Hydrogen sulfide [extracellular space] ⇌ Hydrogen sulfide [cytosol]. H2St, spontaneous (no gene).
- H+ [extracellular space] + Hypoxanthine [extracellular space] → H+ [cytosol] + Hypoxanthine [cytosol]. Hypoxanthine reversible transport via proton symport, encoded by WP_071857734.1 or WP_071858585.1.
- H+ [extracellular space] + Potassium [extracellular space] → H+ [cytosol] + Potassium [cytosol]. Potassium reversible transport  via proton symport, encoded by WP_071857902.1 or WP_071858233.1 or (WP_071856537.1 and WP_071858233.1).
- H+ [extracellular space] + Lactose [extracellular space] ⇌ H+ [cytosol] + Lactose [cytosol]. Lactose transport via proton symport, no gene assigned.
- H+ [extracellular space] + Melibiose [extracellular space] → H+ [cytosol] + Melibiose [cytosol]. Melibiose transport in via symport, no gene assigned.
- Sodium [cytosol] + H+ [extracellular space] → H+ [cytosol] + Sodium [extracellular space]. Sodium proton antiporter  HNA is 11, encoded by WP_071857160.1.
- Ammonium [extracellular space] ⇌ Ammonium [cytosol]. Ammonia reversible transport, encoded by WP_071856641.1 (can also be spontaneous).
- NMN [extracellular space] → NMN [cytosol]. NMN permease, no gene assigned.
- O2 [extracellular space] ⇌ O2 [cytosol]. O2 transport  diffusion, spontaneous (no gene).
- H+ [extracellular space] + L-Proline [extracellular space] ⇌ H+ [cytosol] + L-Proline [cytosol]. L proline reversible transport via proton symport, encoded by WP_071857679.1.
- Ornithine [cytosol] + Putrescine [extracellular space] ⇌ Putrescine [cytosol] + Ornithine [extracellular space]. Putrescine/ornithine antiporter, encoded by WP_071857792.1.
- Spermidine [cytosol] + H+ [extracellular space] → H+ [cytosol] + Spermidine [extracellular space]. Spermidine transport out via proton antiport, encoded by WP_071856484.1.
- H+ [extracellular space] + Succinate [extracellular space] ⇌ H+ [cytosol] + Succinate [cytosol]. Succinate transport via proton symport, no gene assigned.
- H+ [extracellular space] + Thiamin [extracellular space] → H+ [cytosol] + Thiamin [cytosol]. Thiamine transport in via proton symport, no gene assigned.
- Urea [extracellular space] ⇌ Urea [cytosol]. Urea transport via facilitate diffusion, encoded by WP_071857328.1 or WP_071857376.1.
- H+ [extracellular space] + Uridine [extracellular space] → H+ [cytosol] + Uridine [cytosol]. Uridine transport in via proton symport, encoded by WP_071858447.1.
- Xanthine [extracellular space] ⇌ Xanthine [cytosol]. Xanthine reversible transport, encoded by WP_071858370.1.

Genes: WP_071857679.1, WP_084405619.1, WP_071858447.1, WP_071857328.1, WP_071858014.1, WP_071858128.1, WP_071857734.1, WP_071858585.1, WP_071857678.1, WP_071857902.1, WP_071858233.1, WP_071856537.1, WP_071857160.1, WP_071856641.1, WP_071857792.1, WP_071856484.1, WP_071857376.1, WP_071858370.1